1032071.3 (emmamglass/PATHGENN): Glyoxylate and dicarboxylate metabolism
Organism: Arcobacter thermotolerans D2610
9 reactions and 15 genes.
The model file names no subsystems; reactions are grouped by the subsystem or pathway that their identifiers have in BiGG, VMH, KEGG or MetaCyc, so a group may be only a fragment of its pathway.
Gene identifiers with a prefix, such as acre:ACRYA_0827, appear to be sequence matches in KEGG and can belong to other species.

- 10-Formyltetrahydrofolate + H2O <-> Formate + Tetrahydrofolate + H+ in the cytosol. Formyltetrahydrofolate Hydrolase (EC 3.5.1.10), encoded by acre:ACRYA_0827.
- NAD + Formate -> NADH + CO2 in the cytosol. Nad+ Oxidoreductase (EC 1.17.1.9, 1.2.1.2), encoded by acre:ACRYA_1196 or acre:ACRYA_1198 or hth:HTH_1680 or ask:EI285_04560.
- NAD + Glycine + Tetrahydrofolate <-> NADH + CO2 + NH3 + 5-10-Methylenetetrahydrofolate in the cytosol. Aminomethyltransferase (EC 1.4.4.2, 1.8.1.4, 2.1.2.10), encoded by ask:EI285_03440.
- L-erythro-3-Methylmalyl-CoA <-> Mesaconyl-CoA + H2O in the cytosol. rxn03440 (EC 4.2.1.148), encoded by acre:ACRYA_0277.
- 2-Phosphoglycolate + H2O -> Glycolate + Phosphate in the cytosol. Phosphoglycolate Phosphatase, Glyoxysomal (EC 3.1.3.18), encoded by acre:ACRYA_1873 or acre:ACRYA_0931 or acre:ACRYA_0036.
- O2 + Glycolate -> H2O2 + Glyoxalate in the cytosol. (S)-2-Hydroxy-Acid Oxidase (EC 1.1.3.15), encoded by acre:ACRYA_1122 or ask:EI285_04025.
- NAD + Glycolate <-> NADH + Glyoxalate + H+ in the cytosol. Glycolate dehydrogenase (NAD) (EC 1.1.1.26, 1.1.1.29, 1.1.99.14), encoded by acre:ACRYA_1838.
- 2 H2O2 -> 2 H2O + O2 in the cytosol. CAT (EC 1.11.1.21, 1.11.1.6), encoded by ask:EI285_02645.
- Ethylmalonyl-CoA <-> (2R)-ethylmalonyl-CoA in the cytosol. (2S)-ethylmalonyl-CoA epimerase (EC 5.1.99.1), encoded by fsi:Flexsi_0136.